Arginine and proline metabolism in Dorea longicatena ERR1022383
Subsystem of AGORA2 Dorea longicatena ERR1022383, a genome-scale metabolic model of Dorea longicatena ERR1022383, version 2.01. It holds 28 reactions and 87 genes.

reaction | equation | compartment | EC | gene rule | PMID
5APTLPO: 5-Aminopentanoate:lipoate oxidoreductase (cyclizing) | 5-Aminopentanoate + Lipoate <=> dihydrolipoate + H+ + D-proline | cytosol | 1.4.1.12, 1.21.4.1 | (ERR1022383.contigs.RAST.CDS.4084 or ERR1022383.contigs.RAST.CDS.4085) or (ERR1022383.contigs.RAST.CDS.4082 or ERR1022383.contigs.RAST.CDS.4088 or ERR1022383.contigs.RAST.CDS.5839 or ERR1022383.contigs.RAST.CDS.4087) or (ERR1022383.contigs.RAST.CDS.4082 or ERR1022383.contigs.RAST.CDS.4088 or ERR1022383.contigs.RAST.CDS.5839 or ERR1022383.contigs.RAST.CDS.4087) | -
PROLR: proline racemase | L-proline <=> D-proline | cytosol | 5.1.1.4 | ERR1022383.contigs.RAST.CDS.4079 | -
5DOAN: 5-deoxyadenosine nuclosidase | 5-Deoxyadenosine + H2O => 5-deoxyribose + Adenine | cytosol | - | - | -
ACOTA: acetylornithine transaminase | N(2)-acetyl-L-ornithine + 2-Oxoglutarate <=> 2-acetamido-5-oxopentanoate + L-glutamate | cytosol | 2.6.1.11 | ERR1022383.contigs.RAST.CDS.14888 or ERR1022383.contigs.RAST.CDS.16058 or ERR1022383.contigs.RAST.CDS.11394 or ERR1022383.contigs.RAST.CDS.4423 or ERR1022383.contigs.RAST.CDS.877 or ERR1022383.contigs.RAST.CDS.2482 | -
GLU5K: glutamate 5-kinase | ATP + L-glutamate => ADP + L-Glutamate 5-phosphate | cytosol | 2.7.2.11 | ERR1022383.contigs.RAST.CDS.994 or ERR1022383.contigs.RAST.CDS.2476 or ERR1022383.contigs.RAST.CDS.16076 or ERR1022383.contigs.RAST.CDS.7723 | -
G5SDr: Glutamate-5-semialdehyde dehydrogenase, reversible | L-Glutamate 5-phosphate + H+ + NADPH <=> L-Glutamate 5-semialdehyde + NADP+ + phosphate | cytosol | 1.2.1.41 | ERR1022383.contigs.RAST.CDS.992 or ERR1022383.contigs.RAST.CDS.4417 or ERR1022383.contigs.RAST.CDS.16077 or ERR1022383.contigs.RAST.CDS.2477 | -
ORNTAC: ornithine transacetylase | N(2)-acetyl-L-ornithine + L-glutamate <=> N-acetyl-L-glutamate(2-) + Ornithine | cytosol | 2.3.1.35 | ERR1022383.contigs.RAST.CDS.2480 or ERR1022383.contigs.RAST.CDS.4421 or ERR1022383.contigs.RAST.CDS.879 or ERR1022383.contigs.RAST.CDS.11392 | -
ACGK: acetylglutamate kinase | N-acetyl-L-glutamate(2-) + ATP => N-acetyl-L-gamma-glutamyl phosphate(3-) + ADP | cytosol | 2.7.2.8 | ERR1022383.contigs.RAST.CDS.11393 or ERR1022383.contigs.RAST.CDS.4422 or ERR1022383.contigs.RAST.CDS.2481 or ERR1022383.contigs.RAST.CDS.878 or ERR1022383.contigs.RAST.CDS.12675 | -
ORNCD: ornithine cyclodeaminase | Ornithine => Ammonium + L-proline | cytosol | 4.3.1.12 | ERR1022383.contigs.RAST.CDS.6283 | -
P5CRyr: L-ProlineNADP+ 5-oxidoreductase | NADP+ + L-proline <=> 1-Pyrroline-5-carboxylate + 2 H+ + NADPH | cytosol | 1.5.1.2 | ERR1022383.contigs.RAST.CDS.11533 or ERR1022383.contigs.RAST.CDS.107 or ERR1022383.contigs.RAST.CDS.6368 or ERR1022383.contigs.RAST.CDS.9116 or ERR1022383.contigs.RAST.CDS.16059 or ERR1022383.contigs.RAST.CDS.10951 | -
P5CR: Pyrroline-5-Carboxylate Reductase | 1-Pyrroline-5-carboxylate + 2 H+ + NADPH => NADP+ + L-proline | cytosol | 1.5.1.2 | - | -
PRO1x: L-ProlineNAD+ 5-Oxidoreductase | NAD+ + L-proline => 1-Pyrroline-5-carboxylate + 2 H+ + NADH | cytosol | 1.5.1.2, 1.5.99.8 | ERR1022383.contigs.RAST.CDS.6368 or ERR1022383.contigs.RAST.CDS.107 or ERR1022383.contigs.RAST.CDS.11533 or ERR1022383.contigs.RAST.CDS.10951 or ERR1022383.contigs.RAST.CDS.16059 or ERR1022383.contigs.RAST.CDS.9116 | -
ALPHNH: allophanate hydrolase | Allophanate + H2O + 3 H+ => 2 CO2 + 2 Ammonium | cytosol | 3.5.1.54 | (ERR1022383.contigs.RAST.CDS.7781 or ERR1022383.contigs.RAST.CDS.14613) and (ERR1022383.contigs.RAST.CDS.14614 or ERR1022383.contigs.RAST.CDS.7782) | -
AMID: amidase | 4-Guanidinobutanamide + H2O => 4-Guanidinobutanoate + Ammonium | cytosol | 3.5.1.4 | ERR1022383.contigs.RAST.CDS.8829 | -
AMID2: amidase | H2O + 2-Phenylacetamide => Ammonium + phenylacetate | cytosol | 3.5.1.4 | ERR1022383.contigs.RAST.CDS.8829 | -
AMID4: amidase | Acetamide + H2O => Acetate + Ammonium | cytosol | 3.5.1.4 | ERR1022383.contigs.RAST.CDS.8829 | -
AMID5: amidase | Acrylamide + H2O => acrylate + Ammonium | cytosol | 3.5.1.4 | ERR1022383.contigs.RAST.CDS.8829 | -
ARGDC: arginine decarboxylase | L-arginine + H+ => agmatinium(2+) + CO2 | cytosol | 4.1.1.19 | ERR1022383.contigs.RAST.CDS.12674 or ERR1022383.contigs.RAST.CDS.11161 | -
AGMD: Agmantine deiminase | agmatinium(2+) + H2O => N-Carbamoylputrescine + Ammonium | cytosol | 3.5.3.12 | ERR1022383.contigs.RAST.CDS.15338 | -
CBMK: Carbamate kinase | ATP + CO2 + Ammonium => ADP + Carbamoyl phosphate + 2 H+ | cytosol | - | ERR1022383.contigs.RAST.CDS.6029 or ERR1022383.contigs.RAST.CDS.9128 or ERR1022383.contigs.RAST.CDS.14075 or ERR1022383.contigs.RAST.CDS.2636 or ERR1022383.contigs.RAST.CDS.7000 or ERR1022383.contigs.RAST.CDS.7684 | -
ACOCT: N-acetylornithine carbamoyltransferase | N(2)-acetyl-L-ornithine + Carbamoyl phosphate => N-Acetyl-L-citrulline + phosphate | cytosol | 2.1.3.9 | ERR1022383.contigs.RAST.CDS.16078 | -
EHGLAT: L-Erythro-4-Hydroxyglutamate:2-Oxoglutarate Aminotransferase | 2-Oxoglutarate + erythro-4-hydroxy-L-glutamate(1-) => 4-hydroxy-2-oxoglutarate(2-) + L-glutamate | cytosol | 2.6.1.1 | ERR1022383.contigs.RAST.CDS.2521 or ERR1022383.contigs.RAST.CDS.10414 or ERR1022383.contigs.RAST.CDS.13590 or ERR1022383.contigs.RAST.CDS.2340 or ERR1022383.contigs.RAST.CDS.11974 or ERR1022383.contigs.RAST.CDS.5587 or ERR1022383.contigs.RAST.CDS.8276 or ERR1022383.contigs.RAST.CDS.13811 or ERR1022383.contigs.RAST.CDS.13722 or ERR1022383.contigs.RAST.CDS.15984 or ERR1022383.contigs.RAST.CDS.5933 or ERR1022383.contigs.RAST.CDS.13893 or ERR1022383.contigs.RAST.CDS.10900 or ERR1022383.contigs.RAST.CDS.12920 or ERR1022383.contigs.RAST.CDS.9995 or ERR1022383.contigs.RAST.CDS.10848 or ERR1022383.contigs.RAST.CDS.945 | -
DDPGA: 2-dehydro-3-deoxy-phosphogluconate aldolase | 4-hydroxy-2-oxoglutarate(2-) <=> glyoxylate + Pyruvate | cytosol | 4.1.2.14 | (ERR1022383.contigs.RAST.CDS.6492 or ERR1022383.contigs.RAST.CDS.8457 or ERR1022383.contigs.RAST.CDS.15382 or ERR1022383.contigs.RAST.CDS.10200 or ERR1022383.contigs.RAST.CDS.6677 or ERR1022383.contigs.RAST.CDS.8270 or ERR1022383.contigs.RAST.CDS.3443 or ERR1022383.contigs.RAST.CDS.283) and (ERR1022383.contigs.RAST.CDS.6677 or ERR1022383.contigs.RAST.CDS.8270 or ERR1022383.contigs.RAST.CDS.283 or ERR1022383.contigs.RAST.CDS.3443 or ERR1022383.contigs.RAST.CDS.6492 or ERR1022383.contigs.RAST.CDS.8457 or ERR1022383.contigs.RAST.CDS.10200 or ERR1022383.contigs.RAST.CDS.15382) | -
HYPD: Hydroxyproline dehydratase | trans-4-hydroxy-L-proline => 1-Pyrroline-5-carboxylate + H2O + H+ | cytosol | - | - | -
MTAN: methylthioadenosine nucleosidase | 5-Methylthioadenosine + H2O => 5-Methylthio-D-ribose + Adenine | cytosol | 3.2.2.16 | (ERR1022383.contigs.RAST.CDS.5017 or ERR1022383.contigs.RAST.CDS.5494 or ERR1022383.contigs.RAST.CDS.5223 or ERR1022383.contigs.RAST.CDS.10983 or ERR1022383.contigs.RAST.CDS.15768 or ERR1022383.contigs.RAST.CDS.11937 or ERR1022383.contigs.RAST.CDS.14281 or ERR1022383.contigs.RAST.CDS.9129) and (ERR1022383.contigs.RAST.CDS.10983 or ERR1022383.contigs.RAST.CDS.15768 or ERR1022383.contigs.RAST.CDS.5494 or ERR1022383.contigs.RAST.CDS.5017 or ERR1022383.contigs.RAST.CDS.5223 or ERR1022383.contigs.RAST.CDS.14281 or ERR1022383.contigs.RAST.CDS.9129 or ERR1022383.contigs.RAST.CDS.11937) | -
MTRI: 5-Methylthioribose-1-Phosphate Isomerase | 5-Methylthio-5-deoxy-D-ribose 1-phosphate <=> 5-Methylthio-5-deoxy-D-ribulose 1-phosphate | cytosol | 5.3.1.23 | ERR1022383.contigs.RAST.CDS.2461 | -
SPMDAT1: Spermidine acetyltransferase | Acetyl-CoA + Spermidine => N(1)-acetylspermidinium(2+) + CoA + H+ | cytosol | 2.3.1.57 | ERR1022383.contigs.RAST.CDS.2336 | -
SPMDAT2: Spermidine acetyltransferase (N8) | Acetyl-CoA + Spermidine => CoA + H+ + N(8)-acetylspermidinium(2+) | cytosol | 2.3.1.57, 2.6.1.29 | ERR1022383.contigs.RAST.CDS.2336 | -

Genes: ERR1022383.contigs.RAST.CDS.4084, ERR1022383.contigs.RAST.CDS.4085, ERR1022383.contigs.RAST.CDS.4082, ERR1022383.contigs.RAST.CDS.4088, ERR1022383.contigs.RAST.CDS.5839, ERR1022383.contigs.RAST.CDS.4087, ERR1022383.contigs.RAST.CDS.11393, ERR1022383.contigs.RAST.CDS.4422, ERR1022383.contigs.RAST.CDS.2481, ERR1022383.contigs.RAST.CDS.878, ERR1022383.contigs.RAST.CDS.12675, ERR1022383.contigs.RAST.CDS.16078, ERR1022383.contigs.RAST.CDS.14888, ERR1022383.contigs.RAST.CDS.16058, ERR1022383.contigs.RAST.CDS.11394, ERR1022383.contigs.RAST.CDS.4423, ERR1022383.contigs.RAST.CDS.877, ERR1022383.contigs.RAST.CDS.2482, ERR1022383.contigs.RAST.CDS.15338, ERR1022383.contigs.RAST.CDS.7781, ERR1022383.contigs.RAST.CDS.14613, ERR1022383.contigs.RAST.CDS.14614, ERR1022383.contigs.RAST.CDS.7782, ERR1022383.contigs.RAST.CDS.8829, ERR1022383.contigs.RAST.CDS.12674, ERR1022383.contigs.RAST.CDS.11161, ERR1022383.contigs.RAST.CDS.6029, ERR1022383.contigs.RAST.CDS.9128, ERR1022383.contigs.RAST.CDS.14075, ERR1022383.contigs.RAST.CDS.2636, ERR1022383.contigs.RAST.CDS.7000, ERR1022383.contigs.RAST.CDS.7684, ERR1022383.contigs.RAST.CDS.6492, ERR1022383.contigs.RAST.CDS.8457, ERR1022383.contigs.RAST.CDS.15382, ERR1022383.contigs.RAST.CDS.10200, ERR1022383.contigs.RAST.CDS.6677, ERR1022383.contigs.RAST.CDS.8270, ERR1022383.contigs.RAST.CDS.3443, ERR1022383.contigs.RAST.CDS.283, ERR1022383.contigs.RAST.CDS.2521, ERR1022383.contigs.RAST.CDS.10414, ERR1022383.contigs.RAST.CDS.13590, ERR1022383.contigs.RAST.CDS.2340, ERR1022383.contigs.RAST.CDS.11974, ERR1022383.contigs.RAST.CDS.5587, ERR1022383.contigs.RAST.CDS.8276, ERR1022383.contigs.RAST.CDS.13811, ERR1022383.contigs.RAST.CDS.13722, ERR1022383.contigs.RAST.CDS.15984, ERR1022383.contigs.RAST.CDS.5933, ERR1022383.contigs.RAST.CDS.13893, ERR1022383.contigs.RAST.CDS.10900, ERR1022383.contigs.RAST.CDS.12920, ERR1022383.contigs.RAST.CDS.9995, ERR1022383.contigs.RAST.CDS.10848, ERR1022383.contigs.RAST.CDS.945, ERR1022383.contigs.RAST.CDS.992, ERR1022383.contigs.RAST.CDS.4417, ERR1022383.contigs.RAST.CDS.16077, ERR1022383.contigs.RAST.CDS.2477, ERR1022383.contigs.RAST.CDS.994, ERR1022383.contigs.RAST.CDS.2476, ERR1022383.contigs.RAST.CDS.16076, ERR1022383.contigs.RAST.CDS.7723, ERR1022383.contigs.RAST.CDS.5017, ERR1022383.contigs.RAST.CDS.5494, ERR1022383.contigs.RAST.CDS.5223, ERR1022383.contigs.RAST.CDS.10983, ERR1022383.contigs.RAST.CDS.15768, ERR1022383.contigs.RAST.CDS.11937, ERR1022383.contigs.RAST.CDS.14281, ERR1022383.contigs.RAST.CDS.9129, ERR1022383.contigs.RAST.CDS.2461, ERR1022383.contigs.RAST.CDS.6283, ERR1022383.contigs.RAST.CDS.2480, ERR1022383.contigs.RAST.CDS.4421, ERR1022383.contigs.RAST.CDS.879, ERR1022383.contigs.RAST.CDS.11392, ERR1022383.contigs.RAST.CDS.11533, ERR1022383.contigs.RAST.CDS.107, ERR1022383.contigs.RAST.CDS.6368, ERR1022383.contigs.RAST.CDS.9116, ERR1022383.contigs.RAST.CDS.16059, ERR1022383.contigs.RAST.CDS.10951, ERR1022383.contigs.RAST.CDS.4079, ERR1022383.contigs.RAST.CDS.2336